A KEGG organism pathway
Organism: Sandaracinobacteroides saxicola (Prokaryotes > Bacteria > Alphaproteobacteria > Sandaracinobacteroides)
The steps and any description are KEGG's general ones. This genome's genes are matched to them by orthology.

Reaction sequence 1 (genes listed for only part of it):
(1) Pyruvate => (R)-2-Methylmalate. Reaction R07399. No gene is listed for this step.
(2) (R)-2-Methylmalate <=> 2-Methylmaleate. (R)-2-Methylmalate <=> 2-Methylmaleate + H2O (R03896, EC 4.2.1.35). Catalysed by 3-isopropylmalate/(R)-2-methylmalate dehydratase large subunit: H3309_03665, leuC (H3309_13520); 3-isopropylmalate/(R)-2-methylmalate dehydratase small subunit: leuD (H3309_03670), leuD (H3309_06265).
(3) 2-Methylmaleate <=> D-erythro-3-Methylmalate. 2-Methylmaleate + H2O <=> D-erythro-3-Methylmalate (R03898, EC 4.2.1.35). Catalysed by 3-isopropylmalate/(R)-2-methylmalate dehydratase large subunit: H3309_03665, leuC; 3-isopropylmalate/(R)-2-methylmalate dehydratase small subunit: leuD.
(4) D-erythro-3-Methylmalate <=> 2-Oxobutanoate. 2-Oxobutanoate + CO2 + NADH + H+ <=> D-erythro-3-Methylmalate + NAD+ (R00994, EC 1.1.1.85). Catalysed by 3-isopropylmalate dehydrogenase: leuB (H3309_06270).

Further reactions:
Pyruvate => (S)-2-Acetolactate. (S)-2-Acetolactate + CO2 <=> 2 Pyruvate (R00226, EC 2.2.1.6). Catalysed by acetolactate synthase I/II/III large subunit: H3309_00080, H3309_00335; acetolactate synthase I/III small subunit: ilvN (H3309_00070).
Itaconate <=> Itaconyl-CoA. ATP + Itaconate + CoA <=> ADP + Orthophosphate + Itaconyl-CoA (R02404, EC 6.2.1.5). Catalysed by succinyl-CoA synthetase alpha subunit: sucD (H3309_15970); succinyl-CoA synthetase beta subunit: sucC (H3309_15975).
(3S)-Citramalyl-CoA <=> Itaconyl-CoA. (3S)-Citramalyl-CoA <=> Itaconyl-CoA + H2O (R02491, EC 4.2.1.56). Catalysed by itaconyl-CoA hydratase: H3309_06830.

The pathway described above: C5-Branched dibasic acid metabolism - Sandaracinobacteroides saxicola
KEGG pathway sand00660
Class: Metabolism > Carbohydrate metabolism
